Arginine and proline metabolism in Oceanobacillus senegalensis Marseille P3587
Subsystem of EMBL GEMs Oceanobacillus senegalensis Marseille P3587, a genome-scale metabolic model of Oceanobacillus senegalensis Marseille P3587. It holds 29 reactions and 30 genes.
The model file names no subsystems; reactions are grouped by the subsystem or pathway that their identifiers have in BiGG, VMH, KEGG or MetaCyc, so a group may be only a fragment of its pathway.

- N2-Acetyl-L-ornithine + 2-Oxoglutarate ⇌ N-Acetyl-L-glutamate 5-semialdehyde + L-Glutamate in the cytosol. Acetylornithine transaminase (EC 2.6.1.11), encoded by WP_085992279.1 or WP_085992852.1.
- N-Acetyl-L-glutamate 5-semialdehyde + NADP+ + Phosphate ⇌ N-Acetyl-L-glutamyl 5-phosphate + H+ + NADPH in the cytosol. N-acetyl-g-glutamyl-phosphate reductase (EC 1.2.1.38), encoded by WP_085992855.1.
- Acetyl-CoA + L-Glutamate → N-Acetyl-L-glutamate + CoA + H+ in the cytosol. N-acetylglutamate synthase (EC 2.3.1.1), encoded by WP_085992854.1.
- N-Acetyl-L-glutamate + ATP → N-Acetyl-L-glutamyl 5-phosphate + ADP in the cytosol. Acetylglutamate kinase (EC 2.7.2.8), encoded by WP_085992853.1.
- ATP + L-Glutamate → ADP + L-Glutamate 5-phosphate in the cytosol. Glutamate 5-kinase (EC 2.7.2.11), encoded by WP_085992874.1.
- L-Glutamate 5-phosphate + H+ + NADPH → L-Glutamate 5-semialdehyde + NADP+ + Phosphate in the cytosol. Glutamate-5-semialdehyde dehydrogenase (EC 1.2.1.41), encoded by WP_085992873.1.
- L-Glutamate 5-semialdehyde → 1-Pyrroline-5-carboxylate + H+ + H2O in the cytosol. L-glutamate 5-semialdehyde dehydratase (spontaneous), spontaneous (no gene).
- 1-Pyrroline-5-carboxylate + 2 H2O + NAD+ → L-Glutamate + H+ + NADH in the cytosol. 1-pyrroline-5-carboxylate dehydrogenase (EC 1.5.1.12), encoded by WP_085991615.1.
- 1-Pyrroline-5-carboxylate + 2 H+ + NADPH → NADP+ + L-Proline in the cytosol. Pyrroline-5-carboxylate reductase (EC 1.5.1.2), encoded by WP_085993773.1.
- FAD + L-Proline → 1-Pyrroline-5-carboxylate + FADH2 + H+ in the cytosol. Proline dehydrogenase (EC 1.5.99.8), encoded by WP_085991617.1.
- S-Adenosyl-L-methionine + H+ → S-Adenosylmethioninamine + CO2 in the cytosol. Adenosylmethionine decarboxylase (EC 4.1.1.50), encoded by WP_085991720.1.
- S-Adenosylmethioninamine + Putrescine → 5-Methylthioadenosine + H+ + Spermidine in the cytosol. Spermidine synthase (EC 2.5.1.16), encoded by WP_085991695.1 or WP_085993142.1.
- 5-Methylthioadenosine + H2O → 5-Methylthio-D-ribose + Adenine in the cytosol. Methylthioadenosine nucleosidase (EC 3.2.2.9), encoded by WP_085991833.1.
- 5-Methylthio-D-ribose + ATP → ADP + H+ + 5-Methylthio-5-deoxy-D-ribose 1-phosphate in the cytosol. 5-methylthioribose kinase (EC 2.7.1.100), no gene assigned.
- 5-Methylthio-5-deoxy-D-ribose 1-phosphate ⇌ 5-Methylthio-5-deoxy-D-ribulose 1-phosphate in the cytosol. 5-methylthioribose-1-phosphate isomerase (EC 5.3.1.23), no gene assigned.
- 5-Methylthio-5-deoxy-D-ribulose 1-phosphate → H2O + 2,3-diketo-5-methylthio-1-phosphopentane in the cytosol. 5-Methylthio-5-deoxy-D-ribulose 1-phosphate dehydratase (EC 4.2.1.109), no gene assigned.
- 3 H2O + 2,3-diketo-5-methylthio-1-phosphopentane → Formate + 6 H+ + Phosphate + 2-keto-4-methylthiobutyrate in the cytosol. 2 3 diketo 5 methylthio 1 phosphopentane degradation reaction, no gene assigned.
- Agmatine + H2O → Putrescine + Urea in the cytosol. Agmatinase (EC 3.5.3.11), encoded by WP_085994119.1.
- 2-Oxoglutarate + Putrescine → 4-Aminobutanal + L-Glutamate in the cytosol. Putrescine Transaminase (EC 2.6.1.82), encoded by WP_085992279.1.
- 4-Aminobutanal + H2O + NAD+ → 4-Aminobutanoate + 2 H+ + NADH in the cytosol. Aminobutyraldehyde dehydrogenase (EC 1.2.1.3), encoded by WP_085991204.1 or WP_085993466.1.
- 4-Aminobutanoate + 2-Oxoglutarate → L-Glutamate + Succinic semialdehyde in the cytosol. 4-aminobutyrate transaminase (EC 2.6.1.19), encoded by WP_085992279.1 or WP_085992852.1.
- H2O + NAD+ + Succinic semialdehyde → 2 H+ + NADH + Succinate in the cytosol. Succinate-semialdehyde dehydrogenase (NAD) (EC 1.2.1.24), encoded by WP_085991603.1 or WP_085992119.1.
- H2O + NADP+ + Succinic semialdehyde → 2 H+ + NADPH + Succinate in the cytosol. Succinate-semialdehyde dehydrogenase (NADP) (EC 1.2.1.79), encoded by WP_085991603.1 or WP_085992281.1.
- 2 ATP + L-Glutamine + H2O + Bicarbonate → 2 ADP + Carbamoyl phosphate + L-Glutamate + 2 H+ + Phosphate in the cytosol. Carbamoyl-phosphate synthase (glutamine-hydrolysing) (EC 6.3.5.5), encoded by (WP_085992450.1 and WP_085992451.1) or (WP_085992850.1 and WP_085992851.1).
- Carbamoyl phosphate + Ornithine ⇌ L-Citrulline + H+ + Phosphate in the cytosol. Ornithine carbamoyltransferase (EC 2.1.3.3), encoded by WP_085993549.1.
- L-Aspartate + ATP + L-Citrulline → AMP + N(omega)-(L-Arginino)succinate + H+ + Diphosphate in the cytosol. Argininosuccinate synthase (EC 6.3.4.5), encoded by WP_085993906.1.
- N(omega)-(L-Arginino)succinate ⇌ L-Arginine + Fumarate in the cytosol. Argininosuccinate lyase (EC 4.3.2.1), encoded by WP_085992991.1 or WP_085993907.1.
- Ornithine → Ammonium + L-Proline in the cytosol. Ornithine cyclodeaminase (EC 4.3.1.12), encoded by WP_085990848.1.
- 2-Oxoglutarate + Ornithine → L-Glutamate + L-Glutamate 5-semialdehyde in the cytosol. Ornithine transaminase (EC 2.6.1.13), encoded by WP_085992852.1 or WP_085993585.1.

Genes: WP_085992279.1, WP_085992852.1, WP_085991204.1, WP_085993466.1, WP_085992853.1, WP_085992854.1, WP_085991720.1, WP_085994119.1, WP_085992855.1, WP_085992991.1, WP_085993907.1, WP_085993906.1, WP_085992450.1, WP_085992451.1, WP_085992850.1, WP_085992851.1, WP_085992873.1, WP_085992874.1, WP_085991833.1, WP_085993549.1, WP_085990848.1, WP_085993585.1, WP_085991615.1, WP_085993773.1, WP_085991617.1, WP_085991695.1, WP_085993142.1, WP_085991603.1, WP_085992119.1, WP_085992281.1